Starch and sucrose metabolism - Stygiolobus caldivivus
KEGG pathway csty00500
Organism: Stygiolobus caldivivus (Prokaryotes > Archaea > Thermoproteota > Stygiolobus)
Derived from the reference map by orthology, which does not show that the pathway is active here.
Class: Metabolism > Carbohydrate metabolism

Trehalose biosynthesis, D-glucose-1P => trehalose (module M00565, partly present):
1) D-Glucose 1-phosphate => ADP-glucose. Reaction R00948. No gene is listed for this step.
2) ADP-glucose => Amylose. ADP-glucose + Amylose <=> ADP + Amylose (R02421, EC 2.4.1.21). Catalysed by starch synthase: KN1_22850.
3) Amylose => Starch. Reaction R02110. No gene is listed for this step.
4) Starch => Maltodextrin. Starch + n H2O <=> (n+1) Maltodextrin (R11261, EC 3.2.1.68). Catalysed by isoamylase: KN1_25740.
5) Maltodextrin <=> 1-alpha-D-[(1->4)-alpha-D-Glucosyl](n-1)-alpha-D-glucopyranoside (R01824, EC 5.4.99.15). Catalysed by (1->4)-alpha-D-glucan 1-alpha-D-glucosylmutase: KN1_25730.
6) 1-alpha-D-[(1->4)-alpha-D-Glucosyl](n-1)-alpha-D-glucopyranoside => alpha,alpha-Trehalose. 1-alpha-D-[(1->4)-alpha-D-Glucosyl](n-1)-alpha-D-glucopyranoside + H2O <=> alpha,alpha-Trehalose + Maltodextrin (R11256, EC 3.2.1.141). Catalysed by maltooligosyltrehalose trehalohydrolase: KN1_25750.

Further reactions:
D-Glucose 1-phosphate => UDP-glucose. UTP + D-Glucose 1-phosphate <=> Diphosphate + UDP-glucose (R00289, EC 2.7.7.9). Catalysed by UTP--glucose-1-phosphate uridylyltransferase: KN1_03630.
D-Glucose 1-phosphate <=> D-Glucose 6-phosphate (R08639, EC 5.4.2.2). Catalysed by phosphomannomutase / phosphoglucomutase: KN1_17050.
D-Glucose + ADP-glucose => alpha,alpha-Trehalose. ADP-glucose + D-Glucose <=> alpha,alpha-Trehalose + ADP (R08946, EC 2.4.1.245). Catalysed by trehalose synthase: KN1_19670.
D-Glucose + UDP-glucose => alpha,alpha-Trehalose. UDP-glucose + D-Glucose <=> alpha,alpha-Trehalose + UDP (R11306, EC 2.4.1.245). Catalysed by trehalose synthase: KN1_19670.
D-Glucose 6-phosphate <=> D-Fructose 6-phosphate (R00771, EC 5.3.1.9). Catalysed by glucose/mannose-6-phosphate isomerase: KN1_07900.
Starch => D-Glucose. Starch + H2O <=> D-Glucose + Starch (R01790, EC 3.2.1.3). Catalysed by glucoamylase: KN1_04460.
Starch <=> Dextrin + Maltose (R02112, EC 3.2.1.1). Catalysed by alpha-amylase: KN1_22840.
Maltose => D-Glucose. Maltose + H2O <=> 2 D-Glucose (R00028, EC 3.2.1.20). Catalysed by alpha-glucosidase: KN1_12480.
Dextrin => D-Glucose. Dextrin + H2O <=> D-Glucose + Dextrin (R01791, EC 3.2.1.3). Catalysed by glucoamylase: KN1_04460.
Maltodextrin => Maltose. Maltodextrin + H2O <=> Maltose (R11262, EC 3.2.1.1). Catalysed by alpha-amylase: KN1_22840.
Sucrose => D-Glucose + D-Fructose. Sucrose + H2O <=> D-Fructose + D-Glucose (R00801, EC 3.2.1.20). Catalysed by alpha-glucosidase: KN1_12480.
